A KEGG organism pathway
Organism: Roseobacter fucihabitans (Prokaryotes > Bacteria > Alphaproteobacteria > Roseobacter)
Derived from the reference map by orthology, which does not show that the pathway is active here.

[Reaction sequence 1 (genes listed for only part of it)]
Step 1: D-Erythrose 4-phosphate <=> 4-Phospho-D-erythronate. Reaction R01825. No gene is listed for this step.
Step 2: 4-Phospho-D-erythronate <=> 2-Oxo-3-hydroxy-4-phosphobutanoate. Reaction R04210. No gene is listed for this step.
Step 3: 2-Oxo-3-hydroxy-4-phosphobutanoate <=> O-Phospho-4-hydroxy-L-threonine. O-Phospho-4-hydroxy-L-threonine + 2-Oxoglutarate <=> 2-Oxo-3-hydroxy-4-phosphobutanoate + L-Glutamate (R05085, EC 2.6.1.52). Catalysed by phosphoserine aminotransferase: serC (ROLI_044980).
Step 4: O-Phospho-4-hydroxy-L-threonine => 2-Amino-3-oxo-4-phosphonooxybutyrate. O-Phospho-4-hydroxy-L-threonine + NAD+ <=> 2-Amino-3-oxo-4-phosphonooxybutyrate + NADH + H+ (R05681, EC 1.1.1.262). Catalysed by 4-hydroxythreonine-4-phosphate dehydrogenase: pdxA (ROLI_019460).
Step 5: 2-Amino-3-oxo-4-phosphonooxybutyrate => 3-Amino-2-oxopropyl phosphate. 2-Amino-3-oxo-4-phosphonooxybutyrate <=> 3-Amino-2-oxopropyl phosphate + CO2 (R07406, EC 1.1.1.262). Catalysed by 4-hydroxythreonine-4-phosphate dehydrogenase: pdxA.
Step 6: 3-Amino-2-oxopropyl phosphate => Pyridoxine phosphate. 3-Amino-2-oxopropyl phosphate + 1-Deoxy-D-xylulose 5-phosphate <=> Pyridoxine phosphate + Orthophosphate + 2 H2O (R05838, EC 2.6.99.2). Catalysed by pyridoxine 5-phosphate synthase: pdxJ (ROLI_004760).
Step 7: Pyridoxine phosphate => Pyridoxal phosphate. Pyridoxine phosphate + Oxygen <=> Hydrogen peroxide + Pyridoxal phosphate (R00278, EC 1.4.3.5). Catalysed by pyridoxamine 5'-phosphate oxidase: pdxH (ROLI_018620).

[Further reactions]
  O-Phospho-4-hydroxy-L-threonine => 4-Hydroxy-L-threonine. O-Phospho-4-hydroxy-L-threonine + H2O <=> 4-Hydroxy-L-threonine + Orthophosphate (R05086, EC 4.2.3.1). Catalysed by threonine synthase: thrC (ROLI_025840).
  Pyridoxine <=> Pyridoxal. Pyridoxine + Oxygen <=> Pyridoxal + Hydrogen peroxide (R01711, EC 1.4.3.5). Catalysed by pyridoxamine 5'-phosphate oxidase: pdxH.
  Pyridoxamine phosphate => Pyridoxal phosphate. Pyridoxamine phosphate + H2O + Oxygen <=> Pyridoxal phosphate + Ammonia + Hydrogen peroxide (R00277, EC 1.4.3.5). Catalysed by pyridoxamine 5'-phosphate oxidase: pdxH.
  Pyridoxamine <=> Pyridoxal. Pyridoxamine + H2O + Oxygen <=> Pyridoxal + Ammonia + Hydrogen peroxide (R01710, EC 1.4.3.5). Catalysed by pyridoxamine 5'-phosphate oxidase: pdxH.

The pathway described above: Vitamin B6 metabolism - Roseobacter fucihabitans
KEGG pathway rfu00750
Class: Metabolism > Metabolism of cofactors and vitamins
